Photobacterium_phosphoreum_A38_bc82__testmultiplegenomes.RAST.fbamodel (TheMEMOLab/SalmonMicrobialGenomeAtlas_SMGA): Galactose metabolism
Organism: Photobacterium phosphoreum
8 reactions and 16 genes.
The model file names no subsystems; reactions are grouped by the subsystem or pathway that their identifiers have in BiGG, VMH, KEGG or MetaCyc, so a group may be only a fragment of its pathway.

1. ATP:D-tagatose-6-phosphate 1-phosphotransferase, EC 2.7.1.11, 2.7.1.144, 2.7.1.56
   ATP + D-Tagatose 6-phosphate <=> ADP + H+ + D-Tagatose 1,6-biphosphate  (cytosol_0)
   Genes: Photobacterium_phosphoreum_A38_bc82__testmultiplegenomes.RAST.CDS.2639 or Photobacterium_phosphoreum_A38_bc82__testmultiplegenomes.RAST.CDS.2638

2. D tagatose 1 6 bisphosphate D glyceraldehyde 3 phosphate lyase glycerone phosphate forming, EC 4.1.2.40
   D-Tagatose 1,6-biphosphate <=> Glycerone-phosphate + Glyceraldehyde3-phosphate  (cytosol_0)
   Genes: (Photobacterium_phosphoreum_A38_bc82__testmultiplegenomes.RAST.CDS.3574 or Photobacterium_phosphoreum_A38_bc82__testmultiplegenomes.RAST.CDS.3573) or (Photobacterium_phosphoreum_A38_bc82__testmultiplegenomes.RAST.CDS.4807 or Photobacterium_phosphoreum_A38_bc82__testmultiplegenomes.RAST.CDS.4808)

3. UDPglucose 4-epimerase, EC 5.1.3.2
   UDP-glucose <=> UDP-galactose  (cytosol_0)
   Genes: Photobacterium_phosphoreum_A38_bc82__testmultiplegenomes.RAST.CDS.3788 or Photobacterium_phosphoreum_A38_bc82__testmultiplegenomes.RAST.CDS.4174

4. UDPglucose:alpha-D-galactose-1-phosphate uridylyltransferase, EC 2.7.7.12
   UDP-glucose + D-Galactose 1-phosphate <=> UDP-galactose + Glucose-1-phosphate  (cytosol_0)
   Genes: Photobacterium_phosphoreum_A38_bc82__testmultiplegenomes.RAST.CDS.430

5. Protein-N(pai)-phosphohistidine:sugar N(pai)-phosphotransferase, EC 2.7.1.69
   Dulcose + Protein N-pros-phosphohistidine <=> Galactitol 1-phosphate + Protein histidine  (cytosol_0)
   Genes: (Photobacterium_phosphoreum_A38_bc82__testmultiplegenomes.RAST.CDS.3281 or Photobacterium_phosphoreum_A38_bc82__testmultiplegenomes.RAST.CDS.3452) or Photobacterium_phosphoreum_A38_bc82__testmultiplegenomes.RAST.CDS.4034

6. N-Acetyl-D-galactosamine 6-phosphate amidohydrolase, EC 3.5.1.25
   H2O + N-Acetyl-D-galactosamine 6-phosphate <=> Acetate + D-Galactosamine 6-phosphate  (cytosol_0)
   Genes: Photobacterium_phosphoreum_A38_bc82__testmultiplegenomes.RAST.CDS.4317 or Photobacterium_phosphoreum_A38_bc82__testmultiplegenomes.RAST.CDS.4800

7. ATP:D-galactose 1-phosphotransferase, EC 2.7.1.6
   ATP + Galactose => ADP + H+ + D-Galactose 1-phosphate  (cytosol_0)
   Genes: Photobacterium_phosphoreum_A38_bc82__testmultiplegenomes.RAST.CDS.432 or Photobacterium_phosphoreum_A38_bc82__testmultiplegenomes.RAST.CDS.431

8. UTP alpha D galactose 1 phosphate uridylyltransferase, EC 2.7.7.10
   UTP + D-Galactose 1-phosphate => PPi + UDP-galactose  (cytosol_0)
   Genes: Photobacterium_phosphoreum_A38_bc82__testmultiplegenomes.RAST.CDS.430

Genes: Photobacterium_phosphoreum_A38_bc82__testmultiplegenomes.RAST.CDS.2639, Photobacterium_phosphoreum_A38_bc82__testmultiplegenomes.RAST.CDS.2638, Photobacterium_phosphoreum_A38_bc82__testmultiplegenomes.RAST.CDS.3788, Photobacterium_phosphoreum_A38_bc82__testmultiplegenomes.RAST.CDS.4174, Photobacterium_phosphoreum_A38_bc82__testmultiplegenomes.RAST.CDS.3574, Photobacterium_phosphoreum_A38_bc82__testmultiplegenomes.RAST.CDS.3573, Photobacterium_phosphoreum_A38_bc82__testmultiplegenomes.RAST.CDS.4807, Photobacterium_phosphoreum_A38_bc82__testmultiplegenomes.RAST.CDS.4808, Photobacterium_phosphoreum_A38_bc82__testmultiplegenomes.RAST.CDS.3281, Photobacterium_phosphoreum_A38_bc82__testmultiplegenomes.RAST.CDS.3452, Photobacterium_phosphoreum_A38_bc82__testmultiplegenomes.RAST.CDS.4034, Photobacterium_phosphoreum_A38_bc82__testmultiplegenomes.RAST.CDS.430, Photobacterium_phosphoreum_A38_bc82__testmultiplegenomes.RAST.CDS.4317, Photobacterium_phosphoreum_A38_bc82__testmultiplegenomes.RAST.CDS.4800, Photobacterium_phosphoreum_A38_bc82__testmultiplegenomes.RAST.CDS.432, Photobacterium_phosphoreum_A38_bc82__testmultiplegenomes.RAST.CDS.431